Organism: Microbulbifer thermotolerans. Proteins placed by automatic annotation (unreviewed entries).

Sub-pathway: menaquinol from 1,4-dihydroxy-2-naphthoate
Step 2 of 2: demethylmenaquinone methyltransferase (EC 2.1.1.163); 2-methoxy-6-polyprenyl-1,4-benzoquinol methylase (EC 2.1.1.201). Genes: ubiE (A3224_15580, A0A143HQ19)
  a 2-demethylmenaquinol + S-adenosyl-L-methionine = a menaquinol + S-adenosyl-L-homocysteine + H(+) [RHEA:42640]
  a 2-methoxy-6-(all-trans-polyprenyl)benzene-1,4-diol + S-adenosyl-L-methionine = a 5-methoxy-2-methyl-3-(all-trans-polyprenyl)benzene-1,4-diol + S-adenosyl-L-homocysteine + H(+) [RHEA:28286]

Pathway: menaquinone biosynthesis (quinol/quinone metabolism) in Microbulbifer thermotolerans.
